Organism: Oryza punctata

Inferred computationally, by protein orthology, from the curated rice pathway; names of forms and residue numbers follow that pathway's proteins.

Steps, following the curated links (steps without a link are placed after those that make their inputs):

Step 1. Xanthine dehydrogenase
Inputs: H2O + NAD+ [cytosol] + xanthine [cytosol]
Outputs: H+ [cytosol] + NADH [cytosol] + urate [cytosol]
Catalysed by: OPUNC03G20930 [cytosol], xanthine dehydrogenase activity (EC 1.17.1.4)
Where:
  xanthine = 9H-xanthine
  urate = 7,9-dihydro-1H-purine-2,6,8(3H)-trione
Leads to: step 2

Step 2. Urate oxidase
Inputs: H2O + O2 + urate [peroxisomal matrix]
Outputs: 5-hydroxyisouric acid [peroxisomal matrix] + H2O2 [peroxisomal matrix]
Catalysed by: OPUNC01G37110 [peroxisomal matrix], urate oxidase activity (EC 1.7.3.3)
Leads to: step 3

Step 3. Hydroxyisourate hydrolase
Inputs: H2O + 5-hydroxyisouric acid [peroxisomal matrix]
Outputs: 5-hydroxy-2-oxo-4-ureido-2,5-dihydro-1H imidazole-5-carboxylate [peroxisomal matrix]
Catalysed by: OPUNC03G18880 [peroxisomal matrix], hydroxyisourate hydrolase activity (EC 3.5.2.17)

Step 4. IMP dehydrogenase
Inputs: H2O + NAD+ [plastid stroma] + IMP [plastid stroma]
Outputs: NADH [plastid stroma] + XMP [plastid stroma]
Catalysed by: CBS domain containing protein [plastid], IMP dehydrogenase activity (EC 1.1.1.205)
Where:
  XMP = 5'-xanthylate(2-)
  CBS domain containing protein = any of OPUNC01G43690, OPUNC12G04290

Step 5. IMP dehydrogenase
Inputs: H2O + NAD+ [peroxisomal matrix] + IMP [peroxisomal matrix]
Outputs: NADH [peroxisomal matrix] + XMP [peroxisomal matrix]
Catalysed by: OPUNC03G33230 [peroxisomal matrix], IMP dehydrogenase activity (EC 1.1.1.205)

Members (6): OPUNC01G37110, OPUNC01G43690, OPUNC03G18880, OPUNC03G20930, OPUNC03G33230, OPUNC12G04290

Pathway: Ureide biosynthesis
Plant Reactome R-OPU-1119407; GO: ureide biosynthetic process (GO:0010137)

Part of: Nucleotide metabolism